KBase model GCF_000591055.1: Nicotinate and nicotinamide metabolism
Organism: Natronomonas moolapensis 8.8.11
11 reactions and 11 genes.
The model file names no subsystems; reactions are grouped by the subsystem or pathway that their identifiers have in BiGG, VMH, KEGG or MetaCyc, so a group may be only a fragment of its pathway.

reaction | equation | compartment | EC | gene rule | PMID
rxn01670_c0: Nicotinamide ribonucleotide phosphohydrolase | H2O + Nicotinamide ribonucleotide => Phosphate + N-Ribosylnicotinamide | cytosol | 3.1.3.5 | NMLP_RS04780 | -
rxn00938_c0: Nicotinamide amidohydrolase | H2O + Nicotinamide => NH3 + Niacin | cytosol | 3.5.1.19, 3.5.1.4 | NMLP_RS11850 | -
rxn01265_c0: Nicotinate D-ribonucleotide:diphosphate phosphoribosyltransferase | PPi + Nicotinate ribonucleotide <=> PRPP + Niacin | cytosol | 2.4.2.11 | NMLP_RS10665 | -
rxn02402_c0: Nicotinate-nucleotide:pyrophosphate phosphoribosyltransferase (carboxylating) | H+ + PRPP + Quinolinate => CO2 + PPi + Nicotinate ribonucleotide | cytosol | 2.4.2.19 | nadC [NMLP_RS06735] | -
rxn02400_c0: Nicotinate D-ribonucleotide phosphohydrolase | H2O + Nicotinate ribonucleotide => Phosphate + Nicotinate D-ribonucleoside | cytosol | 3.1.3.5 | NMLP_RS04780 | -
rxn02155_c0: ATP:nicotinamide-nucleotide adenylyltransferase | ATP + Nicotinate ribonucleotide => PPi + Deamido-NAD | cytosol | 2.7.7.1, 2.7.7.18 | - | -
rxn00138_c0: deamido-NAD+:ammonia ligase (AMP-forming) | ATP + NH3 + Deamido-NAD => NAD + PPi + AMP + 2 H+ | cytosol | 6.3.1.5, 6.3.5.1 | NMLP_RS05755 | -
rxn00105_c0: ATP:nicotinamide-nucleotide adenylyltransferase | ATP + Nicotinamide ribonucleotide <=> NAD + PPi | cytosol | 2.7.7.1, 2.7.7.18 | NMLP_RS13525 | -
rxn00077_c0: ATP:NAD+ 2'-phosphotransferase | ATP + NAD <=> NADP + ADP + H+ | cytosol | 2.7.1.23 | NMLP_RS04125 and NMLP_RS06390 and NMLP_RS12935 | -
rxn00338_c0: L-aspartate:oxygen oxidoreductase | O2 + L-Aspartate => H2O2 + H+ + Iminoaspartate | cytosol | 1.4.3.16 | NMLP_RS06730 | -
rxn02988_c0: glycerone phosphate:iminosuccinate alkyltransferase (cyclizing) | Glycerone-phosphate + Iminoaspartate => 2 H2O + Phosphate + Quinolinate | cytosol | 2.5.1.72 | nadA [NMLP_RS06725] | -